Lyases: carbon-nitrogen lyases (EC 4.3) in the metabolic network rhea_THEYD of Thermodesulfovibrio yellowstonii (strain ATCC 51303 / DSM 11347 / YP87)

- 4-hydroxy-tetrahydrodipicolinate synthase: (2S,4S)-4-hydroxy-2,3,4,5-tetrahydrodipicolinate + H(+) + H2O <=> pyruvate + L-aspartate 4-semialdehyde [generic compartment 1]. Genes: dapA. EC 4.3.3.7
- imidazole glycerol-phosphate synthase: 5-amino-1-(5-phospho-beta-D-ribosyl)imidazole-4-carboxamide + D-erythro-1-(imidazol-4-yl)glycerol 3-phosphate + H(+) + L-glutamate <=> 5-[(5-phospho-1-deoxy-D-ribulos-1-ylimino)methylamino]-1-(5-phospho-beta-D-ribosyl)imidazole-4-carboxamide + L-glutamine [generic compartment 1]. Genes: hisF. EC 4.3.2.10
